C5-Branched dibasic acid metabolism - Aminipila butyrica
KEGG pathway abut00660
Organism: Aminipila butyrica (Prokaryotes > Bacteria > Clostridia > Aminipila)
Projected from a reference pathway through KEGG orthologs, so not all of it need apply to this organism.
Class: Metabolism > Carbohydrate metabolism

[Isoleucine biosynthesis, pyruvate => 2-oxobutanoate (module M00535, partly present)]
1. Pyruvate => (R)-2-Methylmalate. Reaction R07399. No gene is listed for this step.
2. (R)-2-Methylmalate <=> 2-Methylmaleate. (R)-2-Methylmalate <=> 2-Methylmaleate + H2O (R03896, EC 4.2.1.35). Catalysed by 3-isopropylmalate/(R)-2-methylmalate dehydratase large subunit: Ami103574_01450, Ami103574_01460; 3-isopropylmalate/(R)-2-methylmalate dehydratase small subunit: Ami103574_01455, leuD (Ami103574_01465).
3. 2-Methylmaleate <=> D-erythro-3-Methylmalate. 2-Methylmaleate + H2O <=> D-erythro-3-Methylmalate (R03898, EC 4.2.1.35). Catalysed by 3-isopropylmalate/(R)-2-methylmalate dehydratase large subunit: Ami103574_01450, Ami103574_01460; 3-isopropylmalate/(R)-2-methylmalate dehydratase small subunit: Ami103574_01455, leuD.
4. D-erythro-3-Methylmalate <=> 2-Oxobutanoate. 2-Oxobutanoate + CO2 + NADH + H+ <=> D-erythro-3-Methylmalate + NAD+ (R00994, EC 1.1.1.85). Catalysed by 3-isopropylmalate dehydrogenase: leuB (Ami103574_01470).

[Further reactions]
  Pyruvate => (S)-2-Acetolactate. (S)-2-Acetolactate + CO2 <=> 2 Pyruvate (R00226, EC 2.2.1.6). Catalysed by acetolactate synthase I/II/III large subunit: ilvB (Ami103574_01480); acetolactate synthase I/III small subunit: ilvN (Ami103574_01485).
